MapMan bin: Multi-process regulation > calcium-dependent signalling > SnRK2-interacting calcium sensor activities > SRC1-clade calcium sensor
Species: Salvia bowleyana
Database: MapMan bin assignment (PLAZA 5.0)
Identifier: 27.7.3.3
Parent bin: Multi-process regulation > calcium-dependent signalling > SnRK2-interacting calcium sensor activities

Genes assigned to this bin (1):
- SalBow5G4956
